CMP-3-deoxy-D-manno-octulosonate biosynthesis in Kluyvera georgiana ATCC 51603

Class: Nucleotide-sugar biosynthesis. Proteins placed by automatic annotation (unreviewed entries).

Sub-pathway: CMP-3-deoxy-D-manno-octulosonate from 3-deoxy-D-manno-octulosonate and CTP
Step 1 of 1: 3-deoxy-manno-octulosonate cytidylyltransferase (EC 2.7.7.38). Genes: kdsB (M989_04315, A0A1B7JDA6)
  3-deoxy-alpha-D-manno-oct-2-ulosonate + CTP = CMP-3-deoxy-beta-D-manno-octulosonate + diphosphate [RHEA:23448]
